Terpenoid backbone biosynthesis in Theileria parva strain Muguga
Subsystem of Path2Models BMID000000140504, a genome-scale metabolic model of Theileria parva strain Muguga. It holds 14 reactions and 10 genes.
The model assigns no subsystems; reactions are grouped by the KEGG pathway of their KEGG reaction, so a group may be only a fragment of its pathway. Arrows are two-way because the pipeline did not curate directions.

- H(+) + pyruvate + D-glyceraldehyde 3-phosphate <-> CO(2) + 1-deoxy-D-xylulose 5-phosphate(2-) in the intracellular. 1-Deoxy-D-xylulose-5-phosphate pyruvate-lyase (carboxylating) (EC 2.2.1.7), encoded by dxs.
- H(+) + NADPH + 1-deoxy-D-xylulose 5-phosphate(2-) <-> 2-C-methyl-D-erythritol 4-phosphate(2-) + NADP(+) in the intracellular. 1-Deoxy-D-xylulose-5-phosphate isomeroreductase (EC 1.1.1.267), encoded by DXR.
- H(+) + diphosphate(3-) + 4-CDP-2-C-methyl-D-erythritol(2-) <-> H(+) + 2-C-methyl-D-erythritol 4-phosphate(2-) + CTP(3-) in the intracellular. CTP: 2-C-Methyl-D-erythritol 4-phosphate cytidylyltransferase (EC 2.7.7.60), encoded by ispD.
- Dimethylallyl diphosphate + H2O + NADP(+) <-> H(+) + NADPH + 1-hydroxy-2-methyl-2-(E)-butenyl 4-diphosphate in the intracellular. dimethyallyl diphosphate:NADP+ oxidoreductase (EC 1.17.1.2), encoded by ispH.
- H(+) + 2-C-methyl-D-erythritol 2,4-cyclic diphosphate(2-) + 2 reduced ferredoxin <-> 2 oxidized ferredoxin + H2O + 1-hydroxy-2-methyl-2-(E)-butenyl 4-diphosphate in the intracellular. (E)-4-hydroxy-3-methylbut-2-en-1-yl-diphosphate:oxidized ferredoxin oxidoreductase (hydrating) (EC 1.17.7.1), encoded by ISPG.
- Dimethylallyl diphosphate + H2O + NAD(+) <-> H(+) + NADH(2-) + 1-hydroxy-2-methyl-2-(E)-butenyl 4-diphosphate in the intracellular. R08210 (EC 1.17.1.2), encoded by ispH.
- H2O + NADP(+) + Isopentenyl diphosphate <-> H(+) + NADPH + 1-hydroxy-2-methyl-2-(E)-butenyl 4-diphosphate in the intracellular. isopentenyl-diphosphate:NAD(P)+ oxidoreductase (EC 1.17.1.2), encoded by ispH.
- H2O + NAD(+) + Isopentenyl diphosphate <-> H(+) + NADH(2-) + 1-hydroxy-2-methyl-2-(E)-butenyl 4-diphosphate in the intracellular. isopentenyl-diphosphate:NAD+ oxidoreductase (EC 1.17.1.2), encoded by ispH.
- 4-CDP-2-C-methyl-D-erythritol 2-phosphate <-> 2-C-methyl-D-erythritol 2,4-cyclic diphosphate(2-) + CMP in the intracellular. 2-Phospho-4-(cytidine 5'-diphospho)-2-C-methyl-D-erythritol CMP-lyase (cyclizing) (EC 4.6.1.12), encoded by ISPF.
- Dimethylallyl diphosphate + Isopentenyl diphosphate <-> Geranyl diphosphate + diphosphate(3-) in the intracellular. GPPSYN-RXN (EC 2.5.1.1, 2.5.1.10, 2.5.1.29), encoded by FPS1.
- Geranyl diphosphate + Isopentenyl diphosphate <-> diphosphate(3-) + Farnesyl diphosphate in the intracellular. Geranyl-diphosphate:isopentenyl-diphosphate geranyltrans-transferase (EC 2.5.1.1, 2.5.1.10, 2.5.1.29), encoded by FPS1.
- Farnesyl diphosphate + Isopentenyl diphosphate <-> diphosphate(3-) + Dehydrodolichol diphosphate in the intracellular. (2E,6E)-farnesyl-diphosphate:isopentenyl-diphosphate cistransferase (adding 10-55 isopentenyl units) (EC 2.5.1.87), encoded by DHDDS.
- Farnesyl diphosphate + Protein-cysteine <-> diphosphate(3-) + S-Farnesyl protein in the intracellular. farnesyl-diphosphate:protein-cysteine farnesyltransferase (EC 2.5.1.58), encoded by FNTB.
- H2O + S-Farnesyl protein <-> a peptide + Protein C-terminal S-farnesyl-L-cysteine in the intracellular. CAAX protease (EC 3.4.22.-, 3.4.24.84), encoded by FACE1.

Genes: dxs, DXR, ispD, ISPF, ISPG, ispH, FPS1, DHDDS, FNTB, FACE1